A KEGG organism pathway
Organism: Niastella koreensis (Prokaryotes > Bacteria > Bacteroidota > Niastella)
The steps and any description are KEGG's general ones. This genome's genes are matched to them by orthology.

Reactions:
* 2-Oxo-3-hydroxy-4-phosphobutanoate <=> O-Phospho-4-hydroxy-L-threonine. O-Phospho-4-hydroxy-L-threonine + 2-Oxoglutarate <=> 2-Oxo-3-hydroxy-4-phosphobutanoate + L-Glutamate (R05085, EC 2.6.1.52). Catalysed by phosphoserine aminotransferase: Niako_5812.
* 3-Amino-2-oxopropyl phosphate => Pyridoxine phosphate. 3-Amino-2-oxopropyl phosphate + 1-Deoxy-D-xylulose 5-phosphate <=> Pyridoxine phosphate + Orthophosphate + 2 H2O (R05838, EC 2.6.99.2). Catalysed by pyridoxine 5-phosphate synthase: Niako_0353.
* Pyridoxine phosphate => Pyridoxal phosphate. Pyridoxine phosphate + Oxygen <=> Hydrogen peroxide + Pyridoxal phosphate (R00278, EC 1.4.3.5). Catalysed by pyridoxamine 5'-phosphate oxidase: Niako_6026.
* O-Phospho-4-hydroxy-L-threonine => 4-Hydroxy-L-threonine. O-Phospho-4-hydroxy-L-threonine + H2O <=> 4-Hydroxy-L-threonine + Orthophosphate (R05086, EC 4.2.3.1). Catalysed by threonine synthase: Niako_0116, Niako_4376.
* Pyridoxine <=> Pyridoxal. Pyridoxine + NADP+ <=> Pyridoxal + NADPH + H+ (R01708, EC 1.1.1.65). Catalysed by pyridoxine 4-dehydrogenase: Niako_4253.
* Pyridoxine <=> Pyridoxal. Pyridoxine + Oxygen <=> Pyridoxal + Hydrogen peroxide (R01711, EC 1.4.3.5). Catalysed by pyridoxamine 5'-phosphate oxidase: Niako_6026.
* Pyridoxamine phosphate => Pyridoxal phosphate. Pyridoxamine phosphate + H2O + Oxygen <=> Pyridoxal phosphate + Ammonia + Hydrogen peroxide (R00277, EC 1.4.3.5). Catalysed by pyridoxamine 5'-phosphate oxidase: Niako_6026.
* Pyridoxamine <=> Pyridoxal. Pyridoxamine + H2O + Oxygen <=> Pyridoxal + Ammonia + Hydrogen peroxide (R01710, EC 1.4.3.5). Catalysed by pyridoxamine 5'-phosphate oxidase: Niako_6026.

Name of this pathway: Vitamin B6 metabolism - Niastella koreensis
KEGG pathway nko00750
Class: Metabolism > Metabolism of cofactors and vitamins
